Tetrahydrofolate interconversion in Prochlorothrix hollandica PCC 9006 = CALU 1027

Class: One-carbon metabolism. Proteins placed by automatic annotation (unreviewed entries).

Member: glycine hydroxymethyltransferase (EC 2.1.2.1). Genes: glyA (PROH_11535, A0A0M2PZ03)
  (6R)-5,10-methylene-5,6,7,8-tetrahydrofolate + glycine + H2O = (6S)-5,6,7,8-tetrahydrofolate + L-serine [RHEA:15481]
Member: methylenetetrahydrofolate reductase (NADH) (EC 1.5.1.54); methylenetetrahydrofolate reductase [NAD(P)H] (EC 1.5.1.20). Genes: PROH_16435 (A0A0M2PW26)
  (6S)-5-methyl-5,6,7,8-tetrahydrofolate + NAD(+) = (6R)-5,10-methylene-5,6,7,8-tetrahydrofolate + NADH + H(+) [RHEA:19821]
Member: methylenetetrahydrofolate dehydrogenase (NADP(+)) (EC 1.5.1.5); methenyltetrahydrofolate cyclohydrolase (EC 3.5.4.9). Genes: folD (PROH_11765, A0A0M2Q0W0)
  (6R)-5,10-methylene-5,6,7,8-tetrahydrofolate + NADP(+) = (6R)-5,10-methenyltetrahydrofolate + NADPH [RHEA:22812]
  (6R)-5,10-methenyltetrahydrofolate + H2O = (6R)-10-formyltetrahydrofolate + H(+) [RHEA:23700]
